Lipoprotein biosynthesis (N-acyl transfer) in Sphingomonas koreensis

Class: Protein modification. Proteins placed by automatic annotation (unreviewed entries).

Member: apolipoprotein N-acyltransferase (EC 2.3.1.269). Genes: lnt (BRX40_07045, A0A1L6J9I4)
  N-terminal S-1,2-diacyl-sn-glyceryl-L-cysteinyl-[lipoprotein] + a glycerophospholipid = N-acyl-S-1,2-diacyl-sn-glyceryl-L-cysteinyl-[lipoprotein] + a 2-acyl-sn-glycero-3-phospholipid + H(+) [RHEA:48228]
